Pentose and glucuronate interconversions - Roseburia rectibacter
KEGG pathway rrk00040
Organism: Roseburia rectibacter (Prokaryotes > Bacteria > Clostridia > Roseburia)
Projected from a reference pathway through KEGG orthologs, so not all of it need apply to this organism.
Class: Metabolism > Carbohydrate metabolism

[Glucuronate degradation, glucuronate => pyruvate + glyceraldehyde-3P (module M00061, partly present)]
(1) D-Glucuronate <=> D-Fructuronate (R01482, EC 5.3.1.12). Catalysed by glucuronate isomerase: uxaC (H8S51_010590).
(2) D-Fructuronate <=> D-Mannonate. D-Mannonate + NAD+ <=> D-Fructuronate + NADH + H+ (R02454, EC 1.1.1.57). Catalysed by fructuronate reductase: H8S51_002795, H8S51_016210.
(3) D-Mannonate <=> 2-Dehydro-3-deoxy-D-gluconate. D-Mannonate <=> 2-Dehydro-3-deoxy-D-gluconate + H2O (R05606, EC 4.2.1.8). Catalysed by mannonate dehydratase: uxuA (H8S51_002765), uxuA (H8S51_016215).
(4) 2-Dehydro-3-deoxy-D-gluconate <=> 2-Dehydro-3-deoxy-6-phospho-D-gluconate. ATP + 2-Dehydro-3-deoxy-D-gluconate <=> ADP + 2-Dehydro-3-deoxy-6-phospho-D-gluconate (R01541, EC 2.7.1.45). Catalysed by 2-dehydro-3-deoxygluconokinase: H8S51_004910, H8S51_005105, H8S51_005110.
(5) 2-Dehydro-3-deoxy-6-phospho-D-gluconate <=> Pyruvate + D-Glyceraldehyde 3-phosphate. Reaction R05605. No gene is listed for this step.

[Galacturonate degradation, bacteria, galacturonate => pyruvate + glyceraldehyde-3P (module M00631, partly present)]
(1) D-Galacturonate <=> D-Tagaturonate (R01983, EC 5.3.1.12). Catalysed by glucuronate isomerase: uxaC.
(2) D-Tagaturonate => D-Altronate. D-Altronate + NAD+ <=> D-Tagaturonate + NADH + H+ (R02555, EC 1.1.1.58). Catalysed by tagaturonate reductase: H8S51_010580.
(3) D-Altronate => 2-Dehydro-3-deoxy-D-gluconate. D-Altronate <=> 2-Dehydro-3-deoxy-D-gluconate + H2O (R01540, EC 4.2.1.7). Catalysed by altronate hydrolase: H8S51_010575.
(4) 2-Dehydro-3-deoxy-D-gluconate <=> 2-Dehydro-3-deoxy-6-phospho-D-gluconate. Reaction R01541 (H8S51_004910, H8S51_005105, H8S51_005110), as in step 4 of module M00061.
(5) 2-Dehydro-3-deoxy-6-phospho-D-gluconate <=> Pyruvate + D-Glyceraldehyde 3-phosphate. Reaction R05605. No gene is listed for this step.

[Further reactions]
* UDP-glucose <=> UDP-glucuronate. UDP-glucose + H2O + 2 NAD+ <=> UDP-glucuronate + 2 NADH + 2 H+ (R00286, EC 1.1.1.22). Catalysed by UDPglucose 6-dehydrogenase: H8S51_004650.
* beta-D-Glucuronoside => D-Glucuronate. H2O + beta-D-Glucuronoside <=> D-Glucuronate + Alcohol (R01478, EC 3.2.1.31). Catalysed by beta-glucuronidase: uidA (H8S51_005515).
* D-Xylulose <=> D-Xylulose 5-phosphate. ATP + D-Xylulose <=> ADP + D-Xylulose 5-phosphate (R01639, EC 2.7.1.17). Catalysed by xylulokinase: xylB (H8S51_006525).
* L-Xylulose <=> L-Xylulose 1-phosphate. ATP + L-Xylulose <=> ADP + L-Xylulose 1-phosphate (R01902, EC 2.7.1.5). Catalysed by rhamnulokinase: rhaB (H8S51_015055).
* L-Xylulose 1-phosphate <=> Glycerone phosphate + Glycolaldehyde (R01785, EC 4.1.2.19). Catalysed by rhamnulose-1-phosphate aldolase: rhaD (H8S51_015045).
* 5-Dehydro-4-deoxy-D-glucuronate <=> (4S)-4,6-Dihydroxy-2,5-dioxohexanoate (R04383, EC 5.3.1.17). Catalysed by 4-deoxy-L-threo-5-hexosulose-uronate ketol-isomerase: kduI (H8S51_010595).
* 4-Deoxy-L-threo-hex-4-enopyranuronate <=> 5-Dehydro-4-deoxy-D-glucuronate (R13196, EC 4.2.99.25). Catalysed by unsaturated pyranuronate lyase: H8S51_011875.
* D-Ribulose 5-phosphate <=> D-Xylulose 5-phosphate (R01529, EC 5.1.3.1). Catalysed by ribulose-phosphate 3-epimerase: rpe (H8S51_007260).
* D-Ribulose 1-phosphate <=> Glycerone phosphate + Glycolaldehyde (R12696, EC 4.1.2.17). Catalysed by L-fuculose-phosphate aldolase: H8S51_002665.
* L-Arabinose <=> L-Ribulose (R01761, EC 5.3.1.4). Catalysed by L-arabinose isomerase: araA (H8S51_006650).
* L-Ribulose 5-phosphate <=> D-Xylulose 5-phosphate (R05850, EC 5.1.3.4). Catalysed by L-ribulose-5-phosphate 4-epimerase: H8S51_006670.
